Protein translocation > chloroplast > thylakoid tail-anchored protein insertion system
Glycine max, MapMan bin assignment (MapMan store resource 533)

Identifier: 23.1.8
Parent bin: Protein translocation > chloroplast
Child terms with annotated genes: Protein translocation > chloroplast > thylakoid tail-anchored protein insertion system > targeting factor (GET3B/C) (2)

Protein translocation > chloroplast > thylakoid tail-anchored protein insertion system > targeting factor (GET3B/C) (2):
- LOC100811603 (ATPase GET3B)
- LOC100819315 (ATPase GET3B)
